Organism: Durio zibethinus
Source: MapMan bin assignment (PLAZA 5.0)

Genes assigned to this bin (5):
Duzib150G1370, Duzib187G1245, Duzib168G2125, Duzib084G0755, Duzib205G1121

MapMan bin: Lipid metabolism > fatty acid biosynthesis > plastidial fatty acid synthase (ptFAS) system > termination of fatty acid chains > palmitoyl-ACP thioesterase (FATB)
Identifier: 5.1.4.7.2
Parent bin: Lipid metabolism > fatty acid biosynthesis > plastidial fatty acid synthase (ptFAS) system > termination of fatty acid chains
